Protein modification > phosphorylation > CAMK protein kinase superfamily > SNF1-related protein kinase (SnRK3)
Oryza sativa ssp. indica, MapMan bin assignment (PLAZA 5.0)

Identifier: 18.4.5.3
Parent bin: Protein modification > phosphorylation > CAMK protein kinase superfamily

Genes assigned to this bin (22):
OsR498G0509691000.01, OsR498G0612909400.01, OsR498G0305158600.01, OsR498G0100377600.01, OsR498G0816176500.01, OsR498G1220889700.01, OsR498G1119315600.01, OsR498G0510529300.01, OsR498G0305910600.01, OsR498G0100720500.01, OsR498G0100377100.01, OsR498G0101185600.01, OsR498G0102242100.01, OsR498G0511039200.01, OsR498G0714955800.01, OsR498G0102036600.01, OsR498G0917464200.01, OsR498G0917465900.01, OsR498G0102036200.01, OsR498G0511175300.01, OsR498G0203015000.01, OsR498G1220822800.01
